Degradation of flavonoids - Leptolinea sp. HRD-7
KEGG pathway lek00946
Organism: Leptolinea sp. HRD-7 (Prokaryotes > Bacteria > Chloroflexota > Leptolinea)
The steps and any description are KEGG's general ones. This genome's genes are matched to them by orthology.
Class: Metabolism > Biosynthesis of other secondary metabolites

Flavonoids are polyphenolic compounds with the C6-C3-C6 skeleton structure. Natural flavonoids, including their O-glycoside and C-glycoside forms, are synthesized as plant secondary metabolites and thus ubiquitously found in foods of plant origin. Because of the potential health benefits of dietary flavonoids, there has been much interest in characterizing the involvement of gut microbiome and identifying key metabolites and their interactions. For example, equol metabolized from soy products is known to have estrogenic activity.

Reactions:
* Daidzin => Daidzein. Daidzin + H2O <=> Daidzein + beta-D-Glucose (R13051, EC 3.2.1.21). Catalysed by beta-glucosidase: hrd7_18270; beta-glucosidase: hrd7_31830, hrd7_22730.
* Genistin => Genistein. Genistin + H2O <=> Genistein + beta-D-Glucose (R13052, EC 3.2.1.21). Catalysed by beta-glucosidase: hrd7_18270; beta-glucosidase: hrd7_31830, hrd7_22730.
* Isoquercitrin => Quercetin. Isoquercitrin + H2O <=> Quercetin + beta-D-Glucose (R13065, EC 3.2.1.21). Catalysed by beta-glucosidase: hrd7_18270; beta-glucosidase: hrd7_31830, hrd7_22730.
* Naringenin 7-O-beta-D-glucoside => Naringenin. Naringenin 7-O-beta-D-glucoside + H2O <=> Naringenin + beta-D-Glucose (R13081, EC 3.2.1.21). Catalysed by beta-glucosidase: hrd7_18270; beta-glucosidase: hrd7_31830, hrd7_22730.
